Organism: Elizabethkingia anophelis NUHP1, genome GCF_000495935.2 (Bacteroidota); 14 of 15 orthologous groups of one pathway present.

- AccA, Acetyl-CoA carboxylase alpha subunit (COG0825; EC 6.4.1.2): BD94_RS01275 (WP_009085465.1, 318 aa)
  hydrogencarbonate + acetyl-CoA + ATP = malonyl-CoA + ADP + phosphate + H(+)
- AccB, Biotin carboxyl carrier protein (COG0511): BD94_RS01340 (WP_009085490.1, 158 aa)
- AccC, Biotin carboxylase (COG0439; EC 6.3.4.14): BD94_RS17625 (WP_024565670.1, 401 aa)
  N(6)-biotinyl-L-lysyl-[protein] + hydrogencarbonate + ATP = N(6)-carboxybiotinyl-L-lysyl-[protein] + ADP + phosphate + H(+)
- AccD, Acetyl-CoA carboxylase beta subunit (COG0777; EC 6.4.1.2): BD94_RS19515 (WP_009086700.1, 285 aa)
  hydrogencarbonate + acetyl-CoA + ATP = malonyl-CoA + ADP + phosphate + H(+)
- FabD, Malonyl CoA-acyl carrier protein transacylase (COG0331; EC 2.3.1.39): BD94_RS18585 (WP_009087447.1, 291 aa)
  holo-[ACP] + malonyl-CoA = malonyl-[ACP] + CoA
- FabH, 3-oxoacyl-[acyl-carrier-protein] synthase III (COG0332; EC 2.3.1.41;EC 2.3.1.180): BD94_RS06840 (WP_024565038.1, 354 aa), BD94_RS09585 (WP_024564401.1, 340 aa)
  a fatty acyl-[ACP] + malonyl-[ACP] + H(+) = a 3-oxoacyl-[ACP] + holo-[ACP] + CO2; malonyl-[ACP] + acetyl-CoA + H(+) = 3-oxobutanoyl-[ACP] + CO2 + CoA
- FabG, 3-oxoacyl-[acyl-carrier-protein] reductase (COG1028; EC 1.1.1.100): BD94_RS00025 (WP_024563849.1, 247 aa), BD94_RS01060 (WP_024564818.1, 273 aa), BD94_RS04450 (WP_024566059.1, 251 aa), BD94_RS05935 (WP_024565161.1, 254 aa), BD94_RS08875 (WP_009094910.1, 251 aa), BD94_RS09310 (WP_021346784.1, 246 aa), BD94_RS13860 (WP_009091734.1, 251 aa), BD94_RS16160 (WP_051354329.1, 248 aa), BD94_RS17075 (WP_009089098.1, 293 aa), BD94_RS17655 (WP_009087180.1, 259 aa), BD94_RS17675 (WP_024565662.1, 254 aa), BD94_RS17760 (WP_024565651.1, 269 aa)
  a (3R)-hydroxyacyl-[ACP] + NADP(+) = a 3-oxoacyl-[ACP] + NADPH + H(+)
- FabA, 3-hydroxymyristoyl/3-hydroxydecanoyl-[acyl carrier protein] dehydratase (COG0764; EC 4.2.1.59): BD94_RS14075 (WP_009091821.1, 465 aa)
  a (3R)-hydroxyacyl-[ACP] = a (2E)-enoyl-[ACP] + H2O
- FabB, 3-oxoacyl-[acyl-carrier-protein] synthase (COG0304; EC 2.3.1.41): BD94_RS01670 (WP_009094349.1, 415 aa), BD94_RS06650 (WP_024565065.1, 412 aa), BD94_RS08530 (WP_024564564.1, 414 aa)
  a fatty acyl-[ACP] + malonyl-[ACP] + H(+) = a 3-oxoacyl-[ACP] + holo-[ACP] + CO2
- PaaJ, Acetyl-CoA acetyltransferase (COG0183; EC 2.3.1.9): BD94_RS04510 (WP_035572774.1, 394 aa), BD94_RS04520 (WP_021346190.1, 422 aa), BD94_RS10995 (WP_024564211.1, 392 aa), BD94_RS11150 (WP_021348709.1, 392 aa), BD94_RS16965 (WP_024565356.1, 401 aa)
  2 acetyl-CoA = acetoacetyl-CoA + CoA
- FadB, 3-hydroxyacyl-CoA dehydrogenase (COG1250; EC 1.1.1.35): BD94_RS04385 (WP_024566052.1, 298 aa), BD94_RS06765 (WP_021346558.1, 297 aa), BD94_RS11000 (WP_024564210.1, 800 aa), BD94_RS16975 (WP_024565358.1, 376 aa)
  a (3S)-3-hydroxyacyl-CoA + NAD(+) = a 3-oxoacyl-CoA + NADH + H(+)
- CaiD, Enoyl-CoA hydratase/carnithine racemase (COG1024; EC 4.2.1.17;EC 4.2.1.149): BD94_RS11000 (WP_024564210.1, 800 aa), BD94_RS14660 (WP_024565724.1, 368 aa), BD94_RS16935 (WP_024565351.1, 254 aa), BD94_RS16980 (WP_009089056.1, 267 aa), BD94_RS18885 (WP_021347391.1, 252 aa)
  (1) a 4-saturated-(3S)-3-hydroxyacyl-CoA = a (3E)-enoyl-CoA + H2O. (2) a (3S)-3-hydroxyacyl-CoA = a (2E)-enoyl-CoA + H2O; (R)-carnitinyl-CoA = crotonobetainyl-CoA + H2O
- CaiA, Acyl-CoA dehydrogenase (COG1960; EC 1.3.99.-): BD94_RS04630 (WP_024566087.1, 452 aa), BD94_RS09045 (WP_024564487.1, 503 aa), BD94_RS10990 (WP_024564212.1, 591 aa), BD94_RS11310 (WP_024564170.1, 392 aa), BD94_RS12050 (WP_009088054.1, 379 aa), BD94_RS12685 (WP_024565515.1, 379 aa)
- AcpP, Acyl carrier protein (COG0236): BD94_RS01675 (WP_002976354.1, 79 aa)
Not found in this genome: FabI (COG0623)

Pathway or system: Fatty acids biosynthesis.
